AGORA2 Hafnia paralvei FDAARGOS 158: Phenylalanine metabolism
Organism: Hafnia paralvei FDAARGOS 158
12 reactions and 16 genes.
Reactions are grouped by the subsystem they have in other AGORA2 strains.

1. 3-deoxy-D-arabino-heptulosonate 7-phosphate synthetase (DDPA), EC 4.1.2.15
   D-Erythrose 4-phosphate + H2O + Phosphoenolpyruvate => 2-Dehydro-3-deoxy-D-arabino-heptonate 7-phosphate + phosphate  (cytoplasm)
   Genes: unknown gene and (Hafnia_paralvei_FDAARGOS_158__.RAST.CDS.3849 or Hafnia_paralvei_FDAARGOS_158__.RAST.CDS.3102 or Hafnia_paralvei_FDAARGOS_158__.RAST.CDS.122) and unknown gene

2. 3-dehydroquinate synthase (DHQS), EC 4.2.3.4
   2-Dehydro-3-deoxy-D-arabino-heptonate 7-phosphate => 3-Dehydroquinate + phosphate  (cytoplasm)
   Genes: Hafnia_paralvei_FDAARGOS_158__.RAST.CDS.1191

3. 3-dehydroquinate dehydratase, irreversible (DHQTi), EC 4.2.1.10
   3-Dehydroquinate => 3-Dehydroshikimate + H2O  (cytoplasm)
   Genes: Hafnia_paralvei_FDAARGOS_158__.RAST.CDS.1353

4. shikimate dehydrogenase (SHK3Dr), EC 1.1.1.25
   3-Dehydroshikimate + H+ + NADPH <=> NADP+ + Shikimate  (cytoplasm)
   Genes: Hafnia_paralvei_FDAARGOS_158__.RAST.CDS.1287 or Hafnia_paralvei_FDAARGOS_158__.RAST.CDS.231

5. shikimate kinase (SHKK), EC 2.7.1.71
   ATP + Shikimate => ADP + H+ + Shikimate 5-phosphate  (cytoplasm)
   Genes: Hafnia_paralvei_FDAARGOS_158__.RAST.CDS.1190

6. 3-phosphoshikimate 1-carboxyvinyltransferase (PSCVT), EC 2.5.1.19
   Phosphoenolpyruvate + Shikimate 5-phosphate <=> 5-O-(1-Carboxyvinyl)-3-phosphoshikimate + phosphate  (cytoplasm)
   Genes: Hafnia_paralvei_FDAARGOS_158__.RAST.CDS.3580

7. chorismate synthase (CHORS), EC 4.2.3.5
   5-O-(1-Carboxyvinyl)-3-phosphoshikimate => chorismate + phosphate  (cytoplasm)
   Genes: Hafnia_paralvei_FDAARGOS_158__.RAST.CDS.2275

8. L-arogenate:2-oxoglutarate aminotransferase (LARGNAT), EC 2.6.1.57
   L-Arogenate + Oxaloacetate <=> L-aspartate + Prephenate  (cytoplasm)
   Genes: Hafnia_paralvei_FDAARGOS_158__.RAST.CDS.1297 or Hafnia_paralvei_FDAARGOS_158__.RAST.CDS.361

9. prephenate dehydratase (PPNDH), EC 4.2.1.51
   H+ + Prephenate => CO2 + H2O + keto-phenylpyruvate  (cytoplasm)
   Genes: Hafnia_paralvei_FDAARGOS_158__.RAST.CDS.120

10. Phenylalanine Transaminase (PHETA1), EC 2.6.1.1, 2.6.1.42, 2.6.1.5, 2.6.1.57, 2.6.1.58, 2.6.1.9
   2-Oxoglutarate + L-phenylalanine <=> L-glutamate + keto-phenylpyruvate  (cytoplasm)
   Genes: Hafnia_paralvei_FDAARGOS_158__.RAST.CDS.1297 or (unknown gene and Hafnia_paralvei_FDAARGOS_158__.RAST.CDS.3667) or Hafnia_paralvei_FDAARGOS_158__.RAST.CDS.361

11. Phenylacetaldehyde:NAD+ Oxidoreductase Phenylalanine Metabolism Styrene Degradation (r0545), EC 1.2.1.5
   H2O + NAD+ + phenylacetaldehyde => 2 H+ + NADH + phenylacetate  (cytoplasm)
   Genes: Hafnia_paralvei_FDAARGOS_158__.RAST.CDS.1467

12. Phenylacetate Coenzyme A Ligase (PACCOAL), EC 6.2.1.30
   ATP + CoA + phenylacetate => AMP + phenylacetyl-CoA(4-) + Diphosphate  (cytoplasm)
   Genes: Hafnia_paralvei_FDAARGOS_158__.RAST.CDS.4037

Genes: Hafnia_paralvei_FDAARGOS_158__.RAST.CDS.2275, Hafnia_paralvei_FDAARGOS_158__.RAST.CDS.3849, Hafnia_paralvei_FDAARGOS_158__.RAST.CDS.3102, Hafnia_paralvei_FDAARGOS_158__.RAST.CDS.122, Hafnia_paralvei_FDAARGOS_158__.RAST.CDS.1191, Hafnia_paralvei_FDAARGOS_158__.RAST.CDS.1353, Hafnia_paralvei_FDAARGOS_158__.RAST.CDS.1297, Hafnia_paralvei_FDAARGOS_158__.RAST.CDS.361, Hafnia_paralvei_FDAARGOS_158__.RAST.CDS.4037, Hafnia_paralvei_FDAARGOS_158__.RAST.CDS.3667, Hafnia_paralvei_FDAARGOS_158__.RAST.CDS.120, Hafnia_paralvei_FDAARGOS_158__.RAST.CDS.3580, Hafnia_paralvei_FDAARGOS_158__.RAST.CDS.1287, Hafnia_paralvei_FDAARGOS_158__.RAST.CDS.231, Hafnia_paralvei_FDAARGOS_158__.RAST.CDS.1190, Hafnia_paralvei_FDAARGOS_158__.RAST.CDS.1467